Organism: Cardamine hirsuta
Source: MapMan bin assignment (PLAZA 5.0)

Protein kinase (4):
CARHR087990, CARHR247310, CARHR045310, CARHR144560

Protein kinase (4):
CARHR033720, CARHR104720, CARHR241480, CARHR290920

Kinase inhibitor (1):
CARHR181660

Signalling protein kinase (10):
CARHR000580, CARHR047870, CARHR163930, CARHR175010, CARHR211380, CARHR213070, CARHR243550, CARHR248880, CARHR285240, CARHR293390

MapMan bin: Phytohormone action > brassinosteroid > perception and signal transduction > receptor complex
Identifier: 11.3.2.1
Parent bin: Phytohormone action > brassinosteroid > perception and signal transduction
Child terms with annotated genes: Phytohormone action > brassinosteroid > perception and signal transduction > receptor complex > receptor protein kinase (BRI/BRL) (4); Phytohormone action > brassinosteroid > perception and signal transduction > receptor complex > co-receptor protein kinase (BAK/SERK) (4); Phytohormone action > brassinosteroid > perception and signal transduction > receptor complex > receptor kinase inhibitor (BKI) (1); Phytohormone action > brassinosteroid > perception and signal transduction > receptor complex > signalling protein kinase (BSK) (10)
